L-alanine degradation via transaminase pathway in Niveomyces insectorum RCEF 264

Class: Amino-acid degradation. Proteins placed by automatic annotation (unreviewed entries).

Other members. Genes: SPI_05101 (A0A167TYE5)
